L-glutamate degradation via mesaconate pathway in Haloarcula pellucida

Class: Amino-acid degradation. Proteins placed by automatic annotation (unreviewed entries).

Sub-pathway: acetate and pyruvate from L-glutamate
Step 1 of 4: methylaspartate mutase (EC 5.4.99.1). Genes: glmS (GCM10009030_03520, A0A830GH41), glmE (GCM10009030_03530, A0A830GI31)
  (2S,3S)-3-methyl-L-aspartate = L-glutamate [RHEA:12857]
Step 2 of 4: methylaspartate ammonia-lyase (EC 4.3.1.2). Genes: GCM10009030_03540 (A0A830GIE5)
  (2S,3S)-3-methyl-L-aspartate = mesaconate + NH4(+) [RHEA:12829]
